GDP-L-fucose biosynthesis via de novo pathway in Sphingomonas melonis

Class: Nucleotide-sugar biosynthesis. Proteins placed by automatic annotation (unreviewed entries).

Sub-pathway: GDP-L-fucose from GDP-alpha-D-mannose
Step 2 of 2: GDP-L-fucose synthase (EC 1.1.1.271). Genes: fcl (HD841_003889, A0A7Y9FRF4)
  GDP-beta-L-fucose + NADP(+) = GDP-4-dehydro-alpha-D-rhamnose + NADPH + H(+) [RHEA:18885]
